MapMan bin: Lipid metabolism > sphingolipid biosynthesis > serine C-palmitoyltransferase complex
Species: Panicum hallii
Database: MapMan bin assignment (PLAZA 5.0)
Identifier: 5.4.1
Parent bin: Lipid metabolism > sphingolipid biosynthesis
Child terms with annotated genes: Lipid metabolism > sphingolipid biosynthesis > serine C-palmitoyltransferase complex > catalytic subunit LCB1 (1); Lipid metabolism > sphingolipid biosynthesis > serine C-palmitoyltransferase complex > catalytic subunit LCB2 (2); Lipid metabolism > sphingolipid biosynthesis > serine C-palmitoyltransferase complex > small regulatory subunit ssSPT (3)

Lipid metabolism > sphingolipid biosynthesis > serine C-palmitoyltransferase complex > catalytic subunit LCB1 (1):
Pahal.9G529900

Lipid metabolism > sphingolipid biosynthesis > serine C-palmitoyltransferase complex > catalytic subunit LCB2 (2):
- Pahal.8G186700
- Pahal.5G032000

Lipid metabolism > sphingolipid biosynthesis > serine C-palmitoyltransferase complex > small regulatory subunit ssSPT (3):
- Pahal.4G162700
- Pahal.4G162800
- Pahal.7G222300
